Tyrosine metabolism in Arenitalea lutea P7 3 5
Subsystem of EMBL GEMs Arenitalea lutea P7 3 5, a genome-scale metabolic model of Arenitalea lutea P7 3 5. It holds 6 reactions and 5 genes.
The model file names no subsystems; reactions are grouped by the subsystem or pathway that their identifiers have in BiGG, VMH, KEGG or MetaCyc, so a group may be only a fragment of its pathway.

1. 4 Hydroxyphenylpyruvateoxygen oxidoreductase (34HPPOR), EC 1.13.11.27
   3-(4-Hydroxyphenyl)pyruvate + O2 -> CO2 + Homogentisate  (cytosol)
   Genes: WP_019385947.1

2. Homogentisateoxygen 1 2 oxidoreductase  decyclizing (HGNTOR), EC 1.13.11.5
   O2 + Homogentisate -> H+ + 4 Maleylacetoacetate  (cytosol)
   Genes: WP_019385946.1

3. Maleylacetoacetate isomerase (MACACI), EC 5.2.1.2
   4 Maleylacetoacetate -> 4 Fumarylacetoacetate  (cytosol)

4. Fumarylacetoacetase (FUMAC), EC 3.7.1.2
   H2O + 4 Fumarylacetoacetate -> Acetoacetate + Fumarate + H+  (cytosol)
   Genes: WP_019386458.1

5. 2-hydroxyhepta-2,4-diene-1,7-dioate isomerase (HHDDI)
   2-Hydroxyhepta-2-4-dienedioate <-> 2-Oxohept-3-ene-1,7-dioate  (cytosol)
   Genes: WP_019387223.1 or WP_019387392.1

6. 2-oxo-hept-3-ene-1,7-dioate hydratase (OHEDH), EC 4.2.1.-
   H2O + 2-Oxohept-3-ene-1,7-dioate -> 2,4-Dihydroxyhept-2-enedioate  (cytosol)